Organism: Rosistilla carotiformis. Proteins placed by automatic annotation (unreviewed entries).

Other members. Genes: Poly24_02900 (A0A518JM32)

Pathway: alginate biosynthesis (glycan biosynthesis) in Rosistilla carotiformis.
